Organism: Rattus norvegicus (translated from human by orthology)

Regulation collected from pathway and interaction resources:
- Phosphorylation at Ser58 by Mapk3 [PhosphoSite]; Mapk1 [PhosphoSite]

Target: Mtmr2
Identifier: D3ZA31